EMBL GEMs Actinotignum schaalii CCUG 27420: Glycerophospholipid metabolism
Organism: Actinotignum schaalii CCUG 27420
45 reactions and 6 genes.
The model file names no subsystems; reactions are grouped by the subsystem or pathway that their identifiers have in BiGG, VMH, KEGG or MetaCyc, so a group may be only a fragment of its pathway.

- 2-Acyl-sn-glycero-3-phosphoethanolamine (n-C12:0) + ATP + Dodecanoate (n-C12:0) → AMP + Phosphatidylethanolamine (didodecanoyl, n-C12:0) + Diphosphate in the cytosol. 2-acyl-glycerophospho-ethanolamine acyltransferase (n-C12:0), encoded by FB03_RS00370 [WP_026428496_1].
- 2-Acyl-sn-glycero-3-phosphoethanolamine (n-C14:0) + ATP + Tetradecanoate (n-C14:0) → AMP + Phosphatidylethanolamine (ditetradecanoyl, n-C14:0) + Diphosphate in the cytosol. 2-acyl-glycerophospho-ethanolamine acyltransferase (n-C14:0), encoded by FB03_RS00370 [WP_026428496_1].
- 2-Acyl-sn-glycero-3-phosphoethanolamine (n-C14:1) + ATP + Tetradecenoate (n-C14:1) → AMP + Phosphatidylethanolamine (ditetradec-7-enoyl, n-C14:1) + Diphosphate in the cytosol. 2-acyl-glycerophospho-ethanolamine acyltransferase (n-C14:1), encoded by FB03_RS00370 [WP_026428496_1].
- 2-Acyl-sn-glycero-3-phosphoethanolamine (n-C16:1) + ATP + Hexadecenoate (n-C16:1) → AMP + Phosphatidylethanolamine (dihexadec-9enoyl, n-C16:1) + Diphosphate in the cytosol. 2-acyl-glycerophospho-ethanolamine acyltransferase (n-C16:1), encoded by FB03_RS00370 [WP_026428496_1].
- 2-Acyl-sn-glycero-3-phosphoethanolamine (n-C18:0) + ATP + Octadecanoate (n-C18:0) → AMP + Phosphatidylethanolamine (dioctadecanoyl, n-C18:0) + Diphosphate in the cytosol. 2-acyl-glycerophospho-ethanolamine acyltransferase (n-C18:0) (EC 2.3.1.40), encoded by FB03_RS00370 [WP_026428496_1].
- 2-Acyl-sn-glycero-3-phosphoethanolamine (n-C18:1) + ATP + Octadecenoate (n-C18:1) → AMP + Phosphatidylethanolamine (dioctadec-11-enoyl, n-C18:1) + Diphosphate in the cytosol. 2-acyl-glycerophospho-ethanolamine acyltransferase (n-C18:1), encoded by FB03_RS00370 [WP_026428496_1].
- 2-Acyl-sn-glycero-3-phosphoglycerol (n-C12:0) + ATP + Dodecanoate (n-C12:0) → AMP + Phosphatidylglycerol (didodecanoyl, n-C12:0) + Diphosphate in the cytosol. 2-acyl-glycerophospho-glycerol acyltransferase (n-C12:0), encoded by FB03_RS00370 [WP_026428496_1].
- 2-Acyl-sn-glycero-3-phosphoglycerol (n-C14:0) + ATP + Tetradecanoate (n-C14:0) → AMP + Phosphatidylglycerol (ditetradecanoyl, n-C14:0) + Diphosphate in the cytosol. 2-acyl-glycerophospho-glycerol acyltransferase (n-C14:0), encoded by FB03_RS00370 [WP_026428496_1].
- 2-Acyl-sn-glycero-3-phosphoglycerol (n-C14:1) + ATP + Tetradecenoate (n-C14:1) → AMP + Phosphatidylglycerol (ditetradec-7-enoyl, n-C14:1) + Diphosphate in the cytosol. 2-acyl-glycerophospho-glycerol acyltransferase (n-C14:1), encoded by FB03_RS00370 [WP_026428496_1].
- 2-Acyl-sn-glycero-3-phosphoglycerol (n-C16:1) + ATP + Hexadecenoate (n-C16:1) → AMP + Phosphatidylglycerol (dihexadec-9-enoyl, n-C16:1) + Diphosphate in the cytosol. 2-acyl-glycerophospho-glycerol acyltransferase (n-C16:1), encoded by FB03_RS00370 [WP_026428496_1].
- 2-Acyl-sn-glycero-3-phosphoglycerol (n-C18:0) + ATP + Octadecanoate (n-C18:0) → AMP + Phosphatidylglycerol (dioctadecanoyl, n-C18:0) + Diphosphate in the cytosol. 2-acyl-glycerophospho-glycerol acyltransferase (n-C18:0), encoded by FB03_RS00370 [WP_026428496_1].
- 2-Acyl-sn-glycero-3-phosphoglycerol (n-C18:1) + ATP + Octadecenoate (n-C18:1) → AMP + Phosphatidylglycerol (dioctadec-11-enoyl, n-C18:1) + Diphosphate in the cytosol. 2-acyl-glycerophospho-glycerol acyltransferase (n-C18:1), encoded by FB03_RS00370 [WP_026428496_1].
- Acetol + H+ + Nicotinamide adenine dinucleotide - reduced → (R)-Propane-1,2-diol + Nicotinamide adenine dinucleotide in the cytosol. Aldose reductase (acetol), no gene assigned.
- Sn-Glycero-3-phosphoethanolamine + H2O → Ethanolamine + Glycerol 3-phosphate + H+ in the cytosol. Glycerophosphodiester phosphodiesterase (Glycerophosphoethanolamine) (EC 3.1.4.46), encoded by FB03_RS08180 [WP_035277067_1] or FB03_RS02480 [WP_035277246_1].
- Dodecanoyl-ACP (n-C12:0ACP) + Glycerol 3-phosphate → 1-dodecanoyl-sn-glycerol 3-phosphate + Acyl carrier protein in the cytosol. Glycerol-3-phosphate acyltransferase (C12:0) (EC 2.3.1.15), no gene assigned.
- 1-dodecanoyl-sn-glycerol 3-phosphate + Dodecanoyl-ACP (n-C12:0ACP) → Acyl carrier protein + 1,2-didodecanoyl-sn-glycerol 3-phosphate in the cytosol. 1-tetradecanoyl-sn-glycerol 3-phosphate O-acyltransferase (n-C12:0) (EC 2.3.1.51), no gene assigned.
- Glycerol 3-phosphate + Palmitoyl-ACP (n-C16:0ACP) → 1-hexadecanoyl-sn-glycerol 3-phosphate + Acyl carrier protein in the cytosol. Glycerol-3-phosphate acyltransferase (C16:0) (EC 2.3.1.15), no gene assigned.
- 1-hexadecanoyl-sn-glycerol 3-phosphate + Palmitoyl-ACP (n-C16:0ACP) → Acyl carrier protein + 1,2-dihexadecanoyl-sn-glycerol 3-phosphate in the cytosol. 1-hexadecanoyl-sn-glycerol 3-phosphate O-acyltransferase (n-C16:0) (EC 2.3.1.51), encoded by FB03_RS06285 [WP_026428884_1].
- CTP + H+ + 1,2-dihexadecanoyl-sn-glycerol 3-phosphate → CDP-1,2-dihexadecanoylglycerol + Diphosphate in the cytosol. CDP-diacylglycerol synthetase (n-C16:0) (EC 2.7.7.41), encoded by FB03_RS00650 [WP_026428542_1].
- CDP-1,2-dihexadecanoylglycerol + Glycerol 3-phosphate → CMP + H+ + Phosphatidylglycerophosphate (dihexadecanoyl, n-C16:0) in the cytosol. Phosphatidylglycerol synthase (n-C16:0) (EC 2.7.8.5), encoded by pgsA [WP_035276633_1].
- Glycerol 3-phosphate + Octadecanoyl-ACP (n-C18:0ACP) → 1-octadecanoyl-sn-glycerol 3-phosphate + Acyl carrier protein in the cytosol. Glycerol-3-phosphate acyltransferase (C18:0) (EC 2.3.1.15), no gene assigned.
- 1-octadecanoyl-sn-glycerol 3-phosphate + Octadecanoyl-ACP (n-C18:0ACP) → Acyl carrier protein + 1,2-dioctadecanoyl-sn-glycerol 3-phosphate in the cytosol. 1-octadecanoyl-sn-glycerol 3-phosphate O-acyltransferase (n-C18:0) (EC 2.3.1.51), no gene assigned.
- 2-Acyl-sn-glycero-3-phosphoglycerol (n-C16:0) + H2O → Glycerophosphoglycerol + H+ + Hexadecanoate (n-C16:0) in the cytosol. Lysophospholipase L2 (2-acylglycerophosphoglycerol, n-C16:0), no gene assigned.
- Glycerophosphoglycerol + H2O → Glycerol + Glycerol 3-phosphate + H+ in the cytosol. Glycerophosphodiester phosphodiesterase (Glycerophosphoglycerol) (EC 3.1.4.46), encoded by FB03_RS02480 [WP_035277246_1].
- 2-Acyl-sn-glycero-3-phosphoethanolamine (n-C16:0) + ATP + Hexadecanoate (n-C16:0) → AMP + Phosphatidylethanolamine (dihexadecanoyl, n-C16:0) + Diphosphate in the cytosol. 2-acyl-glycerophospho-ethanolamine acyltransferase (n-C16:0) (EC 2.3.1.40), encoded by FB03_RS00370 [WP_026428496_1].
- 2-Acyl-sn-glycero-3-phosphoglycerol (n-C16:0) + ATP + Hexadecanoate (n-C16:0) → AMP + Phosphatidylglycerol (dihexadecanoyl, n-C16:0) + Diphosphate in the cytosol. 2-acyl-glycerophospho-glycerol acyltransferase (n-C16:0), encoded by FB03_RS00370 [WP_026428496_1].
- H2O + Phosphatidylglycerophosphate (dihexadecanoyl, n-C16:0) → Phosphatidylglycerol (dihexadecanoyl, n-C16:0) + Phosphate in the periplasm. Phosphatidylglycerol phosphate phosphatase (periplasm, n-C16:0) (EC 3.1.3.27), no gene assigned.
- H2O + Phosphatidylglycerol (dihexadecanoyl, n-C16:0) → 2-Acyl-sn-glycero-3-phosphoglycerol (n-C16:0) + H+ + Hexadecanoate (n-C16:0) in the periplasm. Phospholipase A1 (phosphatidylglycerol, n-C16:0) (periplasm), no gene assigned.
- H2O + Phosphatidylethanolamine (didodecanoyl, n-C12:0) → 2-Acyl-sn-glycero-3-phosphoethanolamine (n-C12:0) + Dodecanoate (n-C12:0) + H+ in the periplasm. Phospholipase A1 (phosphatidylethanolamine, n-C12:0) (periplasm), no gene assigned.
- H2O + Phosphatidylethanolamine (ditetradecanoyl, n-C14:0) → 2-Acyl-sn-glycero-3-phosphoethanolamine (n-C14:0) + H+ + Tetradecanoate (n-C14:0) in the periplasm. Phospholipase A1 (phosphatidylethanolamine, n-C14:0) (periplasm), no gene assigned.
- H2O + Phosphatidylethanolamine (ditetradec-7-enoyl, n-C14:1) → 2-Acyl-sn-glycero-3-phosphoethanolamine (n-C14:1) + H+ + Tetradecenoate (n-C14:1) in the periplasm. Phospholipase A1 (phosphatidylethanolamine, n-C14:1) (periplasm), no gene assigned.
- H2O + Phosphatidylethanolamine (dihexadecanoyl, n-C16:0) → 2-Acyl-sn-glycero-3-phosphoethanolamine (n-C16:0) + H+ + Hexadecanoate (n-C16:0) in the periplasm. Phospholipase A1 (phosphatidylethanolamine, n-C16:0) (periplasm) (EC 3.1.1.32), no gene assigned.
- H2O + Phosphatidylethanolamine (dihexadec-9enoyl, n-C16:1) → 2-Acyl-sn-glycero-3-phosphoethanolamine (n-C16:1) + H+ + Hexadecenoate (n-C16:1) in the periplasm. Phospholipase A1 (phosphatidylethanolamine, n-C16:1) (periplasm), no gene assigned.
- H2O + Phosphatidylethanolamine (dioctadecanoyl, n-C18:0) → 2-Acyl-sn-glycero-3-phosphoethanolamine (n-C18:0) + H+ + Octadecanoate (n-C18:0) in the periplasm. Phospholipase A1 (phosphatidylethanolamine, n-C18:0) (periplasm) (EC 3.1.1.32), no gene assigned.
- H2O + Phosphatidylethanolamine (dioctadec-11-enoyl, n-C18:1) → 2-Acyl-sn-glycero-3-phosphoethanolamine (n-C18:1) + H+ + Octadecenoate (n-C18:1) in the periplasm. Phospholipase A1 (phosphatidylethanolamine, n-C18:1) (periplasm), no gene assigned.
- H2O + Phosphatidylglycerol (didodecanoyl, n-C12:0) → 2-Acyl-sn-glycero-3-phosphoglycerol (n-C12:0) + Dodecanoate (n-C12:0) + H+ in the periplasm. Phospholipase A1 (phosphatidylglycerol, n-C12:0) (periplasm), no gene assigned.
- H2O + Phosphatidylglycerol (ditetradecanoyl, n-C14:0) → 2-Acyl-sn-glycero-3-phosphoglycerol (n-C14:0) + H+ + Tetradecanoate (n-C14:0) in the periplasm. Phospholipase A1 (phosphatidylglycerol, n-C14:0) (periplasm), no gene assigned.
- H2O + Phosphatidylglycerol (ditetradec-7-enoyl, n-C14:1) → 2-Acyl-sn-glycero-3-phosphoglycerol (n-C14:1) + H+ + Tetradecenoate (n-C14:1) in the periplasm. Phospholipase A1 (phosphatidylglycerol, n-C14:1) (periplasm), no gene assigned.
- H2O + Phosphatidylglycerol (dihexadec-9-enoyl, n-C16:1) → 2-Acyl-sn-glycero-3-phosphoglycerol (n-C16:1) + H+ + Hexadecenoate (n-C16:1) in the periplasm. Phospholipase A1 (phosphatidylglycerol, n-C16:1) (periplasm), no gene assigned.
- H2O + Phosphatidylglycerol (dioctadecanoyl, n-C18:0) → 2-Acyl-sn-glycero-3-phosphoglycerol (n-C18:0) + H+ + Octadecanoate (n-C18:0) in the periplasm. Phospholipase A1 (phosphatidylglycerol, n-C18:0) (periplasm), no gene assigned.
- H2O + Phosphatidylglycerol (dioctadec-11-enoyl, n-C18:1) → 2-Acyl-sn-glycero-3-phosphoglycerol (n-C18:1) + H+ + Octadecenoate (n-C18:1) in the periplasm. Phospholipase A1 (phosphatidylglycerol, n-C18:1) (periplasm), no gene assigned.
- H2O + 1,2-didodecanoyl-sn-glycerol 3-phosphate → 1-dodecanoyl-sn-glycerol 3-phosphate + Dodecanoate (n-C12:0) + H+ in the periplasm. Phospholipase A2 (phosphatidate, n-C12:0) (periplasm) (EC 3.1.1.4), no gene assigned.
- 1-dodecanoyl-sn-glycerol 3-phosphate + H2O → Dodecanoate (n-C12:0) + Glycerol 3-phosphate + H+ in the periplasm. Lysophospholipase L1 (2-acylglycerophosphotidate, n-C12:0) (periplasm) (EC 3.1.1.5), no gene assigned.
- H2O + 1,2-dioctadecanoyl-sn-glycerol 3-phosphate → 1-octadecanoyl-sn-glycerol 3-phosphate + H+ + Octadecanoate (n-C18:0) in the periplasm. Phospholipase A2 (phosphatidate, n-C18:0) (periplasm) (EC 3.1.1.4), no gene assigned.
- 1-octadecanoyl-sn-glycerol 3-phosphate + H2O → Glycerol 3-phosphate + H+ + Octadecanoate (n-C18:0) in the periplasm. Lysophospholipase L1 (2-acylglycerophosphotidate, n-C18:0) (periplasm) (EC 3.1.1.5), no gene assigned.